Phosphatidylethanolamine biosynthesis in Rhodinocichla rosea

Class: Phospholipid metabolism. Proteins placed by automatic annotation (unreviewed entries).

Other members. Genes: Pisd (RHOROS_R02054, A0A7K8RQQ4), Pcyt2 (RHOROS_R00599, A0A7K8S385)
